# Integrated stress response (ISR) signaling pathway - Thermus thermophilus HB27
KEGG pathway tth04156
Organism: Thermus thermophilus HB27 (Prokaryotes > Bacteria > Deinococcota > Thermus)
The steps and any description are KEGG's general ones. This genome's genes are matched to them by orthology.
Class: Cellular Processes > Cell growth and death

[Genes]
TT_C3000: tRNA-Met [K14230]
TT_C3020: tRNA-Met [K14230]
TT_C3029: tRNA-Met [K14230]
dnaK (TT_C1127): chaperone protein dnaK [K04043]
groE (TT_C1714): 60 kDa chaperonin groEL [K04077; EC 5.6.1.7]
